Pathway: Other glycan degradation - Anarhichas minor (spotted wolffish)
KEGG pathway amir00511
Organism: Anarhichas minor (spotted wolffish) (Eukaryotes > Animals > Fishes > other Teleostei)
The steps and any description are KEGG's general ones. This genome's genes are matched to them by orthology.
Only part of this genome's gene assignments is listed here.
Class: Metabolism > Glycan biosynthesis and metabolism

Genes:
  man2c1 (142947506): alpha-mannosidase [K01191; EC 3.2.1.24]
  gba1 (142969148): glucosylceramidase [K01201; EC 3.2.1.45]
  142931353: alpha-L-fucosidase [K01206; EC 3.2.1.51]
  fuca2 (142968465): alpha-L-fucosidase [K01206; EC 3.2.1.51]
  glb1 (142949570): beta-galactosidase [K12309; EC 3.2.1.23]
  142949572: beta-galactosidase [K12309; EC 3.2.1.23]
  man2b1 (142940099): lysosomal alpha-mannosidase [K12311; EC 3.2.1.24]
  142960361: sialidase-2/3/4 [K12357; EC 3.2.1.18]
  gba2 (142950907): non-lysosomal glucosylceramidase [K17108; EC 3.2.1.45]
